Organism: Advenella mimigardefordensis DPN7. Proteins placed by automatic annotation (unreviewed entries).

Sub-pathway: N-formimidoyl-L-glutamate from L-histidine
Step 2 of 3: urocanate hydratase (EC 4.2.1.49). Genes: hutU (MIM_c03630, W0PAL9)
  4-imidazolone-5-propanoate = trans-urocanate + H2O [RHEA:13101]

Sub-pathway: L-glutamate from N-formimidoyl-L-glutamate (hydrolase route)
Step 1 of 1: formimidoylglutamase (EC 3.5.3.8). Genes: hutG (MIM_c07280, W0P7K2)
  N-formimidoyl-L-glutamate + H2O = formamide + L-glutamate [RHEA:22492]

Pathway: L-histidine degradation into L-glutamate (amino-acid degradation) in Advenella mimigardefordensis DPN7.
